Iron uptake and transport in root vascular system

Organism: Amborella trichopoda
Source: Plant Reactome R-ATR-9025727; GO: iron ion transport (GO:0006826)

Inferred computationally, by protein orthology, from the curated rice pathway; names of forms and residue numbers follow that pathway's proteins.

Parent pathway: Response to iron deficiency

Steps (the source gives no order; links and order are inferred where one step's product is used by another), forming a cycle whose starting point here is arbitrary:

Step 1. Fe(III)-DMA influx through YSL15 membrane transporter
Equation: Fe(III)-DMA [extracellular region] → Fe(III)-DMA [cytosol]
Where:
  Fe(III)-DMA = complex of 2'-deoxymugineic acid, Fe3+
Leads to: step 2

Step 2. Export of Fe(III)-DMA from xylem cell to extracellular space
Equation: Fe(III)-DMA [cytosol] → Fe(III)-DMA [extracellular region]
Leads to: step 1, step 3, step 4

Step 3. Fe(III)-DMA influx through YSL16 membrane transporter
Equation: Fe(III)-DMA [extracellular region] → Fe(III)-DMA [cytosol]
Catalysed by: Homologues of YSL15 [plasma membrane], iron chelate transmembrane transporter activity
Where:
  Homologues of YSL15 = any of AMTR_s00103p00133560, AMTR_s00027p00045420
Leads to: step 2

Step 4. Import of Fe(III)-DMA from extracellular space to phloem cell
Equation: Fe(III)-DMA [extracellular region] → Fe(III)-DMA [cytosol]
Leads to: step 2

Step 5. Export of Fe(II)-NA from xylem cell to extracellular space
Equation: Fe(II)-NA [cytosol] → Fe(II)-NA [extracellular region]
Where:
  Fe(II)-NA = complex of nicotianamine, Fe2+
  nicotianamine = (S,S,S)-nicotianamine
Leads to: step 6

Step 6. Import of Fe(II)-NA from extracelluar space to phloem cell
Equation: Fe(II)-NA [extracellular region] → Fe(II)-NA [cytosol]
Catalysed by: Homologues of YSL15 [plasma membrane], iron-nicotianamine transmembrane transporter activity
Leads to: step 5

Step 7. DMA efflux mediated by TOM1
Equation: 2'-deoxymugineic acid [cytosol] → 2'-deoxymugineic acid [extracellular region]
Catalysed by: Homologues of TOM2 [plasma membrane], transmembrane transporter activity
Where:
  Homologues of TOM2 = any of AMTR_s00095p00107410, LOC18426164, LOC18426144
Follows, from another pathway: Synthesis of DMA (in Mugineic acid biosynthesis)

Step 8. Fe(II) influx through NRAMP1 membrane transporter
Equation: Fe2+ [extracellular region] → Fe2+ [cytosol]
Catalysed by: LOC18431863 [plasma membrane], iron ion transmembrane transporter activity

Step 9. DMA efflux mediated by TOM2
Equation: 2'-deoxymugineic acid [cytosol] → 2'-deoxymugineic acid [extracellular region]
Catalysed by: Homologues of TOM2 [plasma membrane], transmembrane transporter activity
Follows, from another pathway: Synthesis of DMA (in Mugineic acid biosynthesis)

Participating genes (6): AMTR_s00027p00045420, AMTR_s00095p00107410, AMTR_s00103p00133560, LOC18426144, LOC18426164, LOC18431863